Organism: Hirundo rustica rustica. Proteins placed by automatic annotation (unreviewed entries).

Member: L-serine-phosphatidylethanolamine phosphatidyltransferase (EC 2.7.8.29). Genes: DUI87_25414 (A0A3M0JSU7)
  a 1,2-diacyl-sn-glycero-3-phosphoethanolamine + L-serine = a 1,2-diacyl-sn-glycero-3-phospho-L-serine + ethanolamine [RHEA:27606]
  1-octadecanoyl-2-(9Z-octadecenoyl)-sn-glycero-3-phosphoethanolamine + L-serine = 1-octadecanoyl-2-(9Z-octadecenoyl)-sn-glycero-3-phospho-L-serine + ethanolamine [RHEA:40795]
  1-(1Z-octadecenyl)-2-(9Z-octadecenoyl)-sn-glycero-3-phosphoethanolamine + L-serine = 1-(1Z-octadecenyl)-2-(9Z-octadecenoyl)-sn-glycero-3-phospho-L-serine + ethanolamine [RHEA:41600]
  1-(1Z-octadecenyl)-2-(4Z,7Z,10Z,13Z,16Z,19Z-docosahexaenoyl)-sn-glycero-3-phosphoethanolamine + L-serine = 1-(1Z-octadecenyl)-2-(4Z,7Z,10Z,13Z,16Z,19Z-docosahexaenoyl)-sn-glycero-3-phospho-L-serine + ethanolamine [RHEA:41496]
  1-hexadecanoyl-2-(9Z-octadecenoyl)-sn-glycero-3-phosphoethanolamine + L-serine = 1-hexadecanoyl-2-(9Z-octadecenoyl)-sn-glycero-3-phospho-L-serine + ethanolamine [RHEA:41484]
  1-(1Z-octadecenyl)-2-(5Z,8Z,11Z,14Z- eicosatetraenoyl)-sn-glycero-3-phosphoethanolamine + L-serine = 1-(1Z-octadecenyl)-2-(5Z,8Z,11Z,14Z-eicosatetraenoyl)-sn-glycero-3-phospho-L-serine + ethanolamine [RHEA:41604]
  1-hexadecanoyl-2-(4Z,7Z,10Z,13Z,16Z,19Z-docosahexaenoyl)-sn-glycero-3-phosphoethanolamine + L-serine = 1-hexadecanoyl-2-(4Z,7Z,10Z,13Z,16Z,19Z-docosahexaenoyl)-sn-glycero-3-phosphoserine + ethanolamine [RHEA:41488]
  1-octadecanoyl-2-(4Z,7Z,10Z,13Z,16Z,19Z-docosahexaenoyl)-sn-glycero-3-phosphoethanolamine + L-serine = 1-octadecanoyl-2-(4Z,7Z,10Z,13Z,16Z,19Z-docosahexaenoyl)-sn-glycero-3-phosphoserine + ethanolamine [RHEA:41492]
  1-octadecanoyl-2-(5Z,8Z,11Z,14Z)-eicosatetraenoyl-sn-glycero-3-phosphoethanolamine + L-serine = 1-octadecanoyl-2-(5Z,8Z,11Z,14Z)-eicosatetraenoyl-sn-glycero-3-phosphoserine + ethanolamine [RHEA:41500]
Member: L-serine-phosphatidylethanolamine phosphatidyltransferase (EC 2.7.8.29). Genes: DUI87_07312 (A0A3M0KWH6)
  a 1,2-diacyl-sn-glycero-3-phosphoethanolamine + L-serine = a 1,2-diacyl-sn-glycero-3-phospho-L-serine + ethanolamine [RHEA:27606]
  a 1,2-diacyl-sn-glycero-3-phosphocholine + L-serine = a 1,2-diacyl-sn-glycero-3-phospho-L-serine + choline [RHEA:45088]

Pathway: phosphatidylserine biosynthesis (phospholipid metabolism) in Hirundo rustica rustica.
